Teichoic acid biosynthesis - Tenacibaculum finnmarkense
KEGG pathway tfi00552
Organism: Tenacibaculum finnmarkense (Prokaryotes > Bacteria > Bacteroidota > Tenacibaculum)
The steps and any description are KEGG's general ones. This genome's genes are matched to them by orthology.
Only part of this genome's gene assignments is listed here.
Class: Metabolism > Glycan biosynthesis and metabolism

Teichoic acids (TAs) are a class of cell surface glycopolymers found in the cell wall of Gram-positive bacteria. They are anionic polymers consisting of glycerol phosphate (GroP) or ribitol phosphate (RboP) repeat units linked by phosphodiester bonds. There are two types of teichoic acids: wall teichoic acid (WTA), which is attached to peptidoglycan by a disaccharide linkage unit, and lipoteichoic acid (LTA), which is attached to the plasma membrane by the Glc-DAG anchor. The repat units of both WTA and LTA may further be modified by glycosyl residues and/or D-alanine esters, generating structural variations.

Reactions:
- di-trans,poly-cis-Undecaprenyl diphosphate => di-trans,poly-cis-Undecaprenyl phosphate. di-trans,poly-cis-Undecaprenyl diphosphate + H2O <=> di-trans,poly-cis-Undecaprenyl phosphate + Orthophosphate (R05627, EC 3.6.1.27). Catalysed by undecaprenyl-diphosphatase: PJJ26_02140; undecaprenyl-diphosphatase: PJJ26_03440.
